CDP-diacylglycerol biosynthesis in Paraburkholderia xenovorans LB400

Class: Phospholipid metabolism. Proteins placed by automatic annotation (unreviewed entries).

Sub-pathway: CDP-diacylglycerol from sn-glycerol 3-phosphate
Step 3 of 3: phosphatidate cytidylyltransferase (EC 2.7.7.41). Genes: Bxe_A1687 (Q13XC1)
  a 1,2-diacyl-sn-glycero-3-phosphate + CTP + H(+) = a CDP-1,2-diacyl-sn-glycerol + diphosphate [RHEA:16229]
